Target: A6HP45
Organism: Rattus norvegicus (translated from human by orthology)
Identifier: A6HP45

Regulation collected from pathway and interaction resources:
- Foxp3 regulates transcription of A6HP45 [HTRIdb; PMID 20554955]
- Binding partners, no direction known: Nhp2 [HINT, HuRI, IntAct; PMID 25910212, 33883742, 33961781, 34782750, 35418675, 38272871, 25416956, 30021884, 31515488, 32296183]